L-threonine degradation via oxydo-reductase pathway in Thermoanaerobacter uzonensis DSM 18761

Class: Amino-acid degradation. Proteins placed by automatic annotation (unreviewed entries).

Sub-pathway: glycine from L-threonine
Step 1 of 2: L-threonine 3-dehydrogenase (EC 1.1.1.103). Genes: tdh (SAMN02745195_01845, A0A1M4YV75)
  L-threonine + NAD(+) = (2S)-2-amino-3-oxobutanoate + NADH + H(+) [RHEA:13161]
